One subsystem of EMBL GEMs Psychroserpens jangbogonensis PAMC 27130, a genome-scale metabolic model of Psychroserpens jangbogonensis PAMC 27130: 6 reactions and 4 genes.
The model file names no subsystems; reactions are grouped by the subsystem or pathway that their identifiers have in BiGG, VMH, KEGG or MetaCyc, so a group may be only a fragment of its pathway.

1. 4 Hydroxyphenylpyruvateoxygen oxidoreductase, EC 1.13.11.27
   3-(4-Hydroxyphenyl)pyruvate + O2 → CO2 + Homogentisate  (cytosol)
   Genes: WP_033959824.1

2. Homogentisateoxygen 1 2 oxidoreductase  decyclizing, EC 1.13.11.5
   O2 + Homogentisate → H+ + 4 Maleylacetoacetate  (cytosol)
   Genes: WP_033959823.1

3. Maleylacetoacetate isomerase, EC 5.2.1.2
   4 Maleylacetoacetate → 4 Fumarylacetoacetate  (cytosol)

4. Fumarylacetoacetase, EC 3.7.1.2
   H2O + 4 Fumarylacetoacetate → Acetoacetate + Fumarate + H+  (cytosol)
   Genes: WP_033961947.1

5. 2-hydroxyhepta-2,4-diene-1,7-dioate isomerase
   2-Hydroxyhepta-2-4-dienedioate ⇌ 2-Oxohept-3-ene-1,7-dioate  (cytosol)
   Genes: WP_033959170.1

6. 2-oxo-hept-3-ene-1,7-dioate hydratase, EC 4.2.1.-
   H2O + 2-Oxohept-3-ene-1,7-dioate → 2,4-Dihydroxyhept-2-enedioate  (cytosol)

Subsystem: Tyrosine metabolism